# kidney failure pathway

Organism: Chinchilla lanigera
Source: Rat Genome Database Pathway Ontology annotations
Evidence codes: ISO sequence orthology

Renal failure implies the loss of kidney function. It can be acute and rapidly progressing, or chronic with slow progression. Chronic renal failure may involve a number of kidney diseases and end-stage renal failure is the ultimate consequence.

Genes annotated directly (1):
- Soat2 (sterol O-acyltransferase 2): ISO PMID:12217884

Identifier: PW:0000301
Synonyms: renal failure pathway
Parent terms: is a kidney disease pathway
